Pathway: Benzoate degradation - Halotia branconii
KEGG pathway hbq00362
Organism: Halotia branconii (Prokaryotes > Bacteria > Cyanobacteriota > Halotia)
The steps and any description are KEGG's general ones. This genome's genes are matched to them by orthology.
Class: Metabolism > Xenobiotics biodegradation and metabolism

Reactions:
- Catechol => cis,cis-Muconate. Catechol + Oxygen <=> cis,cis-Muconate (R00817, EC 1.13.11.1). Catalysed by catechol 1,2-dioxygenase: QI031_29560.
- 2-Hydroxymuconate <=> gamma-Oxalocrotonate (R03966, EC 5.3.2.6). Catalysed by 4-oxalocrotonate tautomerase: QI031_03215, QI031_20460.
